Pectin biosynthesis in Rhodamnia argentea

Class: Glycan metabolism. Proteins placed by automatic annotation (unreviewed entries).

Other members. Genes: LOC115725927 (A0A8B8MP57), LOC115727645 (A0A8B8MUJ5), LOC115731841 (A0A8B8N7F9), LOC115734598 (A0A8B8NFP3), LOC115735617 (A0A8B8NK08), LOC115742399 (A0A8B8PCL1), LOC115743141 (A0A8B8PGQ9), LOC115749911 (A0A8B8Q956), LOC115750600 (A0A8B8Q9X9), LOC115752295 (A0A8B8QIB9), LOC115752882 (A0A8B8QKW0), LOC115753412 (A0A8B8QN18), LOC115754351 (A0A8B8QRZ4), LOC115755394 (A0A8B8QTU0)
